Central Metabolism in Micromonospora inyonensis DSM 46123
Subsystem of EMBL GEMs Micromonospora inyonensis DSM 46123, a genome-scale metabolic model of Micromonospora inyonensis DSM 46123. It holds 6 reactions and 9 genes.
The model file names no subsystems; reactions are grouped by the subsystem or pathway that their identifiers have in BiGG, VMH, KEGG or MetaCyc, so a group may be only a fragment of its pathway.

reaction | equation | compartment | EC | gene rule | PMID
Gamma-hydroxybutyrate dehydrogenase (NADPH) | H+ + NADPH + Succinic semialdehyde <=> Gamma-hydroxybutyrate + NADP+ | cytosol | 1.1.1.-, 1.1.1. | WP_091462873.1 | -
Isobutyryl-CoA mutase | Butanoyl-CoA <=> Isobutyryl-CoA | cytosol | 5.4.99.13 | WP_091451582.1 and WP_091456963.1 | -
Inositol 2-dehydrogenase | Myo-Inositol + NAD+ => H+ + NADH + 2-Inosose | cytosol | 1.1.1.18 | WP_091456423.1 or WP_091462993.1 | -
3-oxoacid CoA-transferase (Succinyl-CoA: acetoacetate) | Acetoacetate + Succinyl-CoA => Acetoacetyl-CoA + Succinate | cytosol | 2.8.3.5 | - | -
Fumarate reductase / succinate dehydrogenase (irreversible) (periplasmic, membrane potential dissipating) | Menaquinone 8 [cytosol] + Succinate [cytosol] + 2 H+ [periplasm] => Fumarate [cytosol] + 2 H+ [cytosol] + Menaquinol 8 [cytosol] | several | - | WP_091462915.1 and WP_091462916.1 and WP_091462917.1 | -
Pyruvate,phosphate dikinase. | ATP + Phosphate + Pyruvate => AMP + H+ + Phosphoenolpyruvate + Diphosphate | cytosol | 2.7.9.1 | WP_091463312.1 | -

Genes: WP_091462915.1, WP_091462916.1, WP_091462917.1, WP_091462873.1, WP_091451582.1, WP_091456963.1, WP_091456423.1, WP_091462993.1, WP_091463312.1